Organism: Rattus norvegicus (translated from human by orthology)
Evidence: text mining, prediction, high-throughput screens or automatic expansion of pathway diagrams; not curated as such by hand

Text-mined or predicted regulation:
- Hmga2 induces transcription of [this gene product] [ExTRI; PMID 14627817]
- Transcription factors without a cited paper, each regulates transcription of [this gene product]: A0A0G2JXN7, Ebf1, Nfkb1, Pax5, Sp1, Tcf12, Zeb1 [ENCODE-distal, ReMap, DoRothEA confidence D]; A0A0G2K7Q3, A0A8I6AMA1, A0A8I6GBK7, A6HIJ2, A6HRJ3, A6HTZ6, A6I0N3, A6JIQ4, A6JMJ5, A6K2T4, A6KCI3, A6KIC0, Adnp, Arid2, Arid3a, Atf3, Atf7, Bhlhe40, Brf2, Cebpd, Creb1, Creb3l1, Crem, Cux1, E2f6, Elk1, Erg, Etv4, Fli1, Fosl2, Foxj2, Foxk2, Foxp2, Irf2, Jund, Kdm5b, Klf1, Klf5, Max, Maz, Mbd3, Mnt, Mxi1, Myc, Mynn, Neurod1, Nfe2, Nfe2l2, Nr1h2, Nr2f2, Nr2f6, Nr3c1, Nrf1, Rfx1, Runx1, Rxra, Smad1, Smad5, Snai2, Snapc4, Sox6, Sox9, Sp4, Srebf1, Srebf2, Tbp, Tcf3, Tfdp1, Tgif2, Thap1, Tp63, Twist1, Yy1, Zbtb7a, Zfp1007l1, Zfp273l-ps1, Zfp318, Zfp658, Zkscan1, Znf143, Znf24, Znf740 [ReMap, DoRothEA confidence D]; A0A8I5ZJF5 [JASPAR, ReMap, DoRothEA confidence C]; A0A8I5ZMQ8, Egr1, Ets1 [PAZAR, ReMap, DoRothEA confidence B]; A0A8I6ASJ8, Bach2 [HOCOMOCO, JASPAR, ReMap, DoRothEA confidence C]; A6J8V5, Mef2c [ENCODE-distal]; A6JL60, Etv1 [HOCOMOCO, ReMap, DoRothEA confidence C]; Esr1, Foxp1, Gata2, Gata3, Hnf4a, Mitf, Tfap2c, Tp53, Zfp263 [PAZAR, DoRothEA confidence D]; Gtf2b, Sp2 [ENCODE-proximal, ReMap, DoRothEA confidence D]; Hbp1 [ARACNe-GTEx, ReMap, DoRothEA confidence C]; Mef2a [ENCODE-distal, HOCOMOCO, ReMap, DoRothEA confidence C]; Spi1 [ENCODE-distal, ENCODE-proximal, PAZAR, DoRothEA confidence D]

Target: A6J8M3
Identifier: A6J8M3